Organism: Avicennia marina
Source: MapMan bin assignment (PLAZA 5.0)

Genes assigned to this bin (1):
- MSTRG.24546

MapMan bin: Coenzyme metabolism > FMN/FAD biosynthesis > lumazine synthase (RibE)
Identifier: 7.10.7
Parent bin: Coenzyme metabolism > FMN/FAD biosynthesis
